A KEGG organism pathway
Organism: Ottowia oryzae (Prokaryotes > Bacteria > Betaproteobacteria > Ottowia)
Derived from the reference map by orthology, which does not show that the pathway is active here.

[Genes]
- C6570_03550: 5-formyltetrahydrofolate cyclo-ligase [K01934; EC 6.3.3.2]
- C6570_06565: 5-formyltetrahydrofolate cyclo-ligase [K01934; EC 6.3.3.2]
- C6570_07215: dihydrofolate reductase [K00287; EC 1.5.1.3]
- glyA (C6570_10760): serine hydroxymethyltransferase [K00600; EC 2.1.2.1]
- C6570_07250: thymidylate synthase [K00560; EC 2.1.1.45]
- C6570_02875: methionine synthase [K00548; EC 2.1.1.13]
- C6570_03920: 5-methyltetrahydrofolate--homocysteine methyltransferase [K00548; EC 2.1.1.13]

The pathway described above: Folate transport and metabolism - Ottowia oryzae
KEGG pathway otk04981
Class: Organismal Systems > Digestive system
